Protein biosynthesis > ribosome biogenesis > large ribosomal subunit (LSU) > LSU processome > 60S ribosomal subunit cytoplasmic maturation > maturation factor (OLI2)
Panicum hallii, MapMan bin assignment (PLAZA 5.0)

Identifier: 17.1.2.2.3.6
Parent bin: Protein biosynthesis > ribosome biogenesis > large ribosomal subunit (LSU) > LSU processome > 60S ribosomal subunit cytoplasmic maturation

Genes assigned to this bin (1):
- Pahal.1G377000
